# Fatty acid biosynthesis - Pyramidobacter sp. YE332
KEGG pathway pyy00061
Organism: Pyramidobacter sp. YE332 (Prokaryotes > Bacteria > Synergistota > Pyramidobacter)
The steps and any description are KEGG's general ones. This genome's genes are matched to them by orthology.
Class: Metabolism > Lipid metabolism

## Fatty acid biosynthesis, elongation (module M00083, complete in this genome)
1. Acetyl-[acyl-carrier protein] + Malonyl-[acyl-carrier protein] => Acetoacetyl-[acp]. Acetyl-[acyl-carrier protein] + Malonyl-[acyl-carrier protein] <=> Acetoacetyl-[acp] + CO2 + Acyl-carrier protein (R04355, EC 2.3.1.179). Catalysed by 3-oxoacyl-[acyl-carrier-protein] synthase II: fabF (RAH42_08160).
2. Acetoacetyl-[acp] <=> (3R)-3-Hydroxybutanoyl-[acyl-carrier protein]. (3R)-3-Hydroxybutanoyl-[acyl-carrier protein] + NADP+ <=> Acetoacetyl-[acp] + NADPH + H+ (R04533, EC 1.1.1.100). Catalysed by 3-oxoacyl-[acyl-carrier protein] reductase: fabG (RAH42_08170).
3. (3R)-3-Hydroxybutanoyl-[acyl-carrier protein] <=> But-2-enoyl-[acyl-carrier protein]. (3R)-3-Hydroxybutanoyl-[acyl-carrier protein] <=> But-2-enoyl-[acyl-carrier protein] + H2O (R04428, EC 4.2.1.59). Catalysed by 3-hydroxyacyl-[acyl-carrier-protein] dehydratase: fabZ (RAH42_05590).
4. But-2-enoyl-[acyl-carrier protein] <=> Butyryl-[acp]. Butyryl-[acp] + NAD+ <=> But-2-enoyl-[acyl-carrier protein] + NADH + H+ (R04429, EC 1.3.1.9). Catalysed by enoyl-[acyl-carrier protein] reductase II: RAH42_08180.
5. Butyryl-[acp] + Malonyl-[acyl-carrier protein] => 3-Oxohexanoyl-[acp]. Butyryl-[acp] + Malonyl-[acyl-carrier protein] <=> 3-Oxohexanoyl-[acp] + CO2 + Acyl-carrier protein (R04952, EC 2.3.1.179). Catalysed by 3-oxoacyl-[acyl-carrier-protein] synthase II: fabF.
6. 3-Oxohexanoyl-[acp] <=> (3R)-3-Hydroxyhexanoyl-[acyl-carrier protein]. (3R)-3-Hydroxyhexanoyl-[acyl-carrier protein] + NADP+ <=> 3-Oxohexanoyl-[acp] + NADPH + H+ (R04953, EC 1.1.1.100). Catalysed by 3-oxoacyl-[acyl-carrier protein] reductase: fabG.
7. (3R)-3-Hydroxyhexanoyl-[acyl-carrier protein] <=> trans-Hex-2-enoyl-[acp]. (3R)-3-Hydroxyhexanoyl-[acyl-carrier protein] <=> trans-Hex-2-enoyl-[acp] + H2O (R04954, EC 4.2.1.59). Catalysed by 3-hydroxyacyl-[acyl-carrier-protein] dehydratase: fabZ.
8. trans-Hex-2-enoyl-[acp] <=> Hexanoyl-[acp]. Hexanoyl-[acp] + NAD+ <=> trans-Hex-2-enoyl-[acp] + NADH + H+ (R04955, EC 1.3.1.9). Catalysed by enoyl-[acyl-carrier protein] reductase II: RAH42_08180.
9. Hexanoyl-[acp] + Malonyl-[acyl-carrier protein] => 3-Oxooctanoyl-[acp]. Hexanoyl-[acp] + Malonyl-[acyl-carrier protein] <=> 3-Oxooctanoyl-[acp] + CO2 + Acyl-carrier protein (R04957, EC 2.3.1.179). Catalysed by 3-oxoacyl-[acyl-carrier-protein] synthase II: fabF.
10. 3-Oxooctanoyl-[acp] <=> (3R)-3-Hydroxyoctanoyl-[acyl-carrier protein]. (3R)-3-Hydroxyoctanoyl-[acyl-carrier protein] + NADP+ <=> 3-Oxooctanoyl-[acp] + NADPH + H+ (R04536, EC 1.1.1.100). Catalysed by 3-oxoacyl-[acyl-carrier protein] reductase: fabG.
11. (3R)-3-Hydroxyoctanoyl-[acyl-carrier protein] <=> trans-Oct-2-enoyl-[acp]. (3R)-3-Hydroxyoctanoyl-[acyl-carrier protein] <=> trans-Oct-2-enoyl-[acp] + H2O (R04537, EC 4.2.1.59). Catalysed by 3-hydroxyacyl-[acyl-carrier-protein] dehydratase: fabZ.
12. trans-Oct-2-enoyl-[acp] <=> Octanoyl-[acp]. Octanoyl-[acp] + NAD+ <=> trans-Oct-2-enoyl-[acp] + NADH + H+ (R04958, EC 1.3.1.9). Catalysed by enoyl-[acyl-carrier protein] reductase II: RAH42_08180.
13. Octanoyl-[acp] + Malonyl-[acyl-carrier protein] => 3-Oxodecanoyl-[acp]. Octanoyl-[acp] + Malonyl-[acyl-carrier protein] <=> 3-Oxodecanoyl-[acp] + CO2 + Acyl-carrier protein (R04960, EC 2.3.1.179). Catalysed by 3-oxoacyl-[acyl-carrier-protein] synthase II: fabF.
14. 3-Oxodecanoyl-[acp] <=> (3R)-3-Hydroxydecanoyl-[acyl-carrier protein]. (3R)-3-Hydroxydecanoyl-[acyl-carrier protein] + NADP+ <=> 3-Oxodecanoyl-[acp] + NADPH (R04534, EC 1.1.1.100). Catalysed by 3-oxoacyl-[acyl-carrier protein] reductase: fabG.
15. (3R)-3-Hydroxydecanoyl-[acyl-carrier protein] <=> trans-Dec-2-enoyl-[acp]. (3R)-3-Hydroxydecanoyl-[acyl-carrier protein] <=> trans-Dec-2-enoyl-[acp] + H2O (R04535, EC 4.2.1.59). Catalysed by 3-hydroxyacyl-[acyl-carrier-protein] dehydratase: fabZ.
16. trans-Dec-2-enoyl-[acp] <=> Decanoyl-[acp]. Decanoyl-[acp] + NAD+ <=> trans-Dec-2-enoyl-[acp] + NADH + H+ (R04961, EC 1.3.1.9). Catalysed by enoyl-[acyl-carrier protein] reductase II: RAH42_08180.
17. Decanoyl-[acp] + Malonyl-[acyl-carrier protein] => 3-Oxododecanoyl-[acp]. Decanoyl-[acp] + Malonyl-[acyl-carrier protein] <=> 3-Oxododecanoyl-[acp] + CO2 + Acyl-carrier protein (R04963, EC 2.3.1.179). Catalysed by 3-oxoacyl-[acyl-carrier-protein] synthase II: fabF.
18. 3-Oxododecanoyl-[acp] <=> (3R)-3-Hydroxydodecanoyl-[acyl-carrier protein]. (3R)-3-Hydroxydodecanoyl-[acyl-carrier protein] + NADP+ <=> 3-Oxododecanoyl-[acp] + NADPH + H+ (R04964, EC 1.1.1.100). Catalysed by 3-oxoacyl-[acyl-carrier protein] reductase: fabG.
19. (3R)-3-Hydroxydodecanoyl-[acyl-carrier protein] <=> trans-Dodec-2-enoyl-[acp]. (3R)-3-Hydroxydodecanoyl-[acyl-carrier protein] <=> trans-Dodec-2-enoyl-[acp] + H2O (R04965, EC 4.2.1.59). Catalysed by 3-hydroxyacyl-[acyl-carrier-protein] dehydratase: fabZ.
20. trans-Dodec-2-enoyl-[acp] <=> Dodecanoyl-[acyl-carrier protein]. Dodecanoyl-[acyl-carrier protein] + NAD+ <=> trans-Dodec-2-enoyl-[acp] + NADH + H+ (R04724, EC 1.3.1.9). Catalysed by enoyl-[acyl-carrier protein] reductase II: RAH42_08180.
21. Dodecanoyl-[acyl-carrier protein] + Malonyl-[acyl-carrier protein] => 3-Oxotetradecanoyl-[acp]. Dodecanoyl-[acyl-carrier protein] + Malonyl-[acyl-carrier protein] <=> 3-Oxotetradecanoyl-[acp] + CO2 + Acyl-carrier protein (R04726, EC 2.3.1.179). Catalysed by 3-oxoacyl-[acyl-carrier-protein] synthase II: fabF.
22. 3-Oxotetradecanoyl-[acp] <=> (3R)-3-Hydroxytetradecanoyl-[acyl-carrier protein]. (3R)-3-Hydroxytetradecanoyl-[acyl-carrier protein] + NADP+ <=> 3-Oxotetradecanoyl-[acp] + NADPH + H+ (R04566, EC 1.1.1.100). Catalysed by 3-oxoacyl-[acyl-carrier protein] reductase: fabG.
23. (3R)-3-Hydroxytetradecanoyl-[acyl-carrier protein] <=> trans-Tetradec-2-enoyl-[acp]. (3R)-3-Hydroxytetradecanoyl-[acyl-carrier protein] <=> trans-Tetradec-2-enoyl-[acp] + H2O (R04568, EC 4.2.1.59). Catalysed by 3-hydroxyacyl-[acyl-carrier-protein] dehydratase: fabZ.
24. trans-Tetradec-2-enoyl-[acp] <=> Tetradecanoyl-[acp]. Tetradecanoyl-[acp] + NAD+ <=> trans-Tetradec-2-enoyl-[acp] + NADH + H+ (R04966, EC 1.3.1.9). Catalysed by enoyl-[acyl-carrier protein] reductase II: RAH42_08180.
25. Tetradecanoyl-[acp] + Malonyl-[acyl-carrier protein] => 3-Oxohexadecanoyl-[acp]. Tetradecanoyl-[acp] + Malonyl-[acyl-carrier protein] <=> 3-Oxohexadecanoyl-[acp] + CO2 + Acyl-carrier protein (R04968, EC 2.3.1.179). Catalysed by 3-oxoacyl-[acyl-carrier-protein] synthase II: fabF.
26. 3-Oxohexadecanoyl-[acp] <=> (3R)-3-Hydroxypalmitoyl-[acyl-carrier protein]. (3R)-3-Hydroxypalmitoyl-[acyl-carrier protein] + NADP+ <=> 3-Oxohexadecanoyl-[acp] + NADPH + H+ (R04543, EC 1.1.1.100). Catalysed by 3-oxoacyl-[acyl-carrier protein] reductase: fabG.
27. (3R)-3-Hydroxypalmitoyl-[acyl-carrier protein] <=> trans-Hexadec-2-enoyl-[acp]. (3R)-3-Hydroxypalmitoyl-[acyl-carrier protein] <=> trans-Hexadec-2-enoyl-[acp] + H2O (R04544, EC 4.2.1.59). Catalysed by 3-hydroxyacyl-[acyl-carrier-protein] dehydratase: fabZ.
28. trans-Hexadec-2-enoyl-[acp] <=> Hexadecanoyl-[acp]. Hexadecanoyl-[acp] + NAD+ <=> trans-Hexadec-2-enoyl-[acp] + NADH + H+ (R04969, EC 1.3.1.9). Catalysed by enoyl-[acyl-carrier protein] reductase II: RAH42_08180.

## Fatty acid biosynthesis, initiation (module M00082, partly present)
1. Acetyl-CoA <=> Malonyl-CoA. Reaction R00742. No gene is listed for this step.
2. Malonyl-CoA => Malonyl-[acyl-carrier protein]. Malonyl-CoA + Acyl-carrier protein <=> CoA + Malonyl-[acyl-carrier protein] (R01626, EC 2.3.1.39). Catalysed by [acyl-carrier-protein] S-malonyltransferase: fabD (RAH42_08175).
3. From the substrate of step 1: Acetyl-CoA => Acetyl-[acyl-carrier protein]. Reaction R01624. No gene is listed for this step.
4. Acetyl-[acyl-carrier protein] + Malonyl-[acyl-carrier protein] => Acetoacetyl-[acp]. Reaction R04355 (fabF), as in step 1 of module M00083.
* Alternative to steps 3-4: Acetyl-CoA + Malonyl-[acyl-carrier protein] => Acetoacetyl-[acp]. Acetyl-CoA + Malonyl-[acyl-carrier protein] <=> Acetoacetyl-[acp] + CoA + CO2 (R10707, EC 2.3.1.180). Catalysed by 3-oxoacyl-[acyl-carrier-protein] synthase III: RAH42_08320.

## Further reactions
* Hexadecanoic acid => Palmitoyl-CoA. ATP + Hexadecanoic acid + CoA <=> AMP + Palmitoyl-CoA + Diphosphate (R01280, EC 6.2.1.3). Catalysed by long-chain-fatty-acid---CoA ligase: RAH42_01585, RAH42_10500.
* Acyl-[acyl-carrier protein] + Malonyl-[acyl-carrier protein] => 3-Oxoacyl-[acyl-carrier protein]. Acyl-[acyl-carrier protein] + Malonyl-[acyl-carrier protein] <=> 3-Oxoacyl-[acyl-carrier protein] + CO2 + Acyl-carrier protein (R02768, EC 2.3.1.179). Catalysed by 3-oxoacyl-[acyl-carrier-protein] synthase II: fabF.
* 3-Oxoacyl-[acyl-carrier protein] <=> (3R)-3-Hydroxyacyl-[acyl-carrier protein]. (3R)-3-Hydroxyacyl-[acyl-carrier protein] + NADP+ <=> 3-Oxoacyl-[acyl-carrier protein] + NADPH + H+ (R02767, EC 1.1.1.100). Catalysed by 3-oxoacyl-[acyl-carrier protein] reductase: fabG.
* (3R)-3-Hydroxyacyl-[acyl-carrier protein] <=> trans-2,3-Dehydroacyl-[acyl-carrier protein]. (3R)-3-Hydroxyacyl-[acyl-carrier protein] <=> trans-2,3-Dehydroacyl-[acyl-carrier protein] + H2O (R10208, EC 4.2.1.59). Catalysed by 3-hydroxyacyl-[acyl-carrier-protein] dehydratase: fabZ.
* trans-2,3-Dehydroacyl-[acyl-carrier protein] <=> Acyl-[acyl-carrier protein]. Acyl-[acyl-carrier protein] + NAD+ <=> trans-2,3-Dehydroacyl-[acyl-carrier protein] + NADH + H+ (R01403, EC 1.3.1.9). Catalysed by enoyl-[acyl-carrier protein] reductase II: RAH42_08180.
* Hexadecanoyl-[acp] + Malonyl-[acyl-carrier protein] => 3-Oxostearoyl-[acp]. Hexadecanoyl-[acp] + Malonyl-[acyl-carrier protein] <=> 3-Oxostearoyl-[acp] + Acyl-carrier protein + CO2 (R07762, EC 2.3.1.179). Catalysed by 3-oxoacyl-[acyl-carrier-protein] synthase II: fabF.
* 3-Oxostearoyl-[acp] <=> (3R)-3-Hydroxyoctadecanoyl-[acyl-carrier protein]. 3-Oxostearoyl-[acp] + NADPH + H+ <=> (3R)-3-Hydroxyoctadecanoyl-[acyl-carrier protein] + NADP+ (R07763, EC 1.1.1.100). Catalysed by 3-oxoacyl-[acyl-carrier protein] reductase: fabG.
* (3R)-3-Hydroxyoctadecanoyl-[acyl-carrier protein] <=> (2E)-Octadecenoyl-[acp]. (3R)-3-Hydroxyoctadecanoyl-[acyl-carrier protein] <=> (2E)-Octadecenoyl-[acp] + H2O (R07764, EC 2.3.1.-, 4.2.1.-). Catalysed by 3-hydroxyacyl-[acyl-carrier-protein] dehydratase: fabZ.
* (2E)-Octadecenoyl-[acp] <=> Octadecanoyl-[acyl-carrier protein]. (2E)-Octadecenoyl-[acp] + NADH + H+ <=> Octadecanoyl-[acyl-carrier protein] + NAD+ (R07765, EC 1.3.1.9). Catalysed by enoyl-[acyl-carrier protein] reductase II: RAH42_08180.
* Long-chain fatty acid => Long-chain acyl-CoA. ATP + Long-chain fatty acid + CoA <=> AMP + Diphosphate + Long-chain acyl-CoA (R00390, EC 6.2.1.3). Catalysed by long-chain-fatty-acid---CoA ligase: RAH42_01585, RAH42_10500.

## Other genes on the map
* acpP (RAH42_08165): acyl carrier protein [K02078]

## Modules complete in this genome
* beta-Oxidation, acyl-CoA synthesis (M00086)
* Fatty acid biosynthesis, elongation (M00083)
